Unassigned in Rudanella lutea DSM 19387
Subsystem of AGORA2 Rudanella lutea DSM 19387, a genome-scale metabolic model of Rudanella lutea DSM 19387, version 2.01. It holds 5 reactions and 5 genes.

1. Propanoate:CoA ligase (AMP-forming) irreversible (r0318i)
   ATP + H+ + Propionate => Propinol adenylate + Diphosphate  (cytosol)
   Genes: g.29244.CDS.416 or g.29244.CDS.637

2. Propinol Adenylate:Coa Ligase (AMP-Forming) Ec:6.2.1.17 Ec:6.2.1.1 (r0220)
   Propinol adenylate + CoA <=> AMP + H+ + Propanoyl-CoA  (cytosol)
   Genes: g.29244.CDS.416 or g.29244.CDS.637
   MetaNetX MNXR5630

3. ATP:(R)-Glycerate 3-Phosphotransferase Ec:2.7.1.31 (r0339)
   ATP + D-glycerate => 3-Phospho-D-glycerate + ADP + H+  (cytosol)
   Genes: g.29244.CDS.867
   MetaNetX MNXR2756

4. Isocitrate:NADP+ Oxidoreductase (Decarboxylating) Ec:1.1.1.42 (r0422)
   Isocitrate + NADP+ <=> oxalatosuccinate(3-) + H+ + NADPH  (cytosol)
   Genes: g.29244.CDS.2447 or g.29244.CDS.5129
   KEGG R01899; MetaNetX MNXR105340

5. Oxalosuccinate:NADP+ Oxidoreductase (Decarboxylating) Ec:1.1.1.42 (r0082)
   oxalatosuccinate(3-) + H+ => 2-Oxoglutarate + CO2  (cytosol)
   Genes: g.29244.CDS.2447 or g.29244.CDS.5129
   KEGG R00268; MetaNetX MNXR105305

Genes: g.29244.CDS.2447, g.29244.CDS.5129, g.29244.CDS.416, g.29244.CDS.637, g.29244.CDS.867